Organism: Pseudoduganella guangdongensis. Proteins placed by automatic annotation (unreviewed entries).

Sub-pathway: XMP from IMP
Step 1 of 1: IMP dehydrogenase (EC 1.1.1.205). Genes: guaB (GTP41_18215, A0A6N9HK36)
  IMP + NAD(+) + H2O = XMP + NADH + H(+) [RHEA:11708]

Pathway: XMP biosynthesis via de novo pathway (purine metabolism) in Pseudoduganella guangdongensis.
